Pathway: Phosphotransferase system (PTS) - Bradyrhizobium guangzhouense
KEGG pathway bgz02060
Organism: Bradyrhizobium guangzhouense (Prokaryotes > Bacteria > Alphaproteobacteria > Bradyrhizobium)
Genes are placed on KEGG's reference pathway by orthology. The organism may not use every step.
Only part of this genome's gene assignments is listed here.
Class: Environmental Information Processing > Membrane transport

[Interactions and regulation (reference wiring, genes placed by orthology)]
* D-Mannose is linked to XH91_04600 [manXa] (relation type not given).
* XH91_04600 [manXa] is linked to D-Mannose 6-phosphate (relation type not given).
* Nitrogen is linked to ptsN (relation type not given).

[Genes]
* XH91_04600: PTS fructose transporter subunit IIA [K02793; EC 2.7.1.191]
* ptsN (XH91_00585): nitrogen PTS system EIIA component [K02806; EC 2.7.1.-]
* ptsP (XH91_22615): phosphoenolpyruvate--protein phosphotransferase [K08483; EC 2.7.3.9]
* ptsP (XH91_03760): phosphoenolpyruvate--protein phosphotransferase [K08484; EC 2.7.3.9]
